EMBL GEMs Chloroflexus aurantiacus J 10 fl: Fatty Acid Degradation
Organism: Chloroflexus aurantiacus J 10 fl
3 reactions and 6 genes.
The model file names no subsystems; reactions are grouped by the subsystem or pathway that their identifiers have in BiGG, VMH, KEGG or MetaCyc, so a group may be only a fragment of its pathway.

reaction | equation | compartment | EC | gene rule | PMID
Acyl-CoA dehydrogenase (butanoyl-CoA) | Crotonoyl-CoA + H+ + NADH => Butanoyl-CoA + NAD+ | cytosol | 1.3.99.2 | YP_001636258.1 or YP_001636748.1 or YP_001637155.1 | -
Acyl-CoA dehydrogenase (hexanoyl-CoA) | H+ + Trans-Hex-2-enoyl-CoA + NADH => Hexanoyl-CoA (n-C6:0CoA) + NAD+ | cytosol | 1.3.1.44 | YP_001636258.1 or YP_001636748.1 | -
Fatty acid  CoA ligase  tetradecanoate | ATP + CoA + Tetradecanoate (n-C14:0) => AMP + Diphosphate + Tetradecanoyl-CoA (n-C14:0CoA) | cytosol | - | YP_001634693.1 or YP_001635492.1 or YP_001636550.1 | -

Genes: YP_001636258.1, YP_001636748.1, YP_001637155.1, YP_001634693.1, YP_001635492.1, YP_001636550.1